One subsystem of Path2Models BMID000000141944, a genome-scale metabolic model of Magnaporthe oryzae (strain 70-15 / ATCC MYA-4617 / FGSC 8958): 19 reactions and 25 genes.
The model assigns no subsystems; reactions are grouped by the KEGG pathway of their KEGG reaction, so a group may be only a fragment of its pathway. Arrows are two-way because the pipeline did not curate directions.

1. MNXR16403_i, EC 3.2.1.106
   H2O + MNXM9288 ⇌ D-glucopyranose + MNXM9298  (intracellular)
   Genes: MGG_04045

2. MNXR16404_i, EC 3.2.1.84
   H2O + MNXM9298 ⇌ D-glucopyranose + MNXM9295  (intracellular)
   Genes: MGG_08623

3. MNXR16405_i, EC 3.2.1.84
   H2O + MNXM9295 ⇌ D-glucopyranose + MNXM6479  (intracellular)
   Genes: MGG_08623

4. R05982_c, EC 3.2.1.113
   4 H2O + MNXM6479 ⇌ 4 D-mannopyranose + MNXM9328  (intracellular)
   Genes: MGG_00084 or MGG_00994 or MGG_07666 or MGG_11408 or MGG_11475

5. Dolichyl-beta-D-glucosyl-phosphate dolichylphosphohydrolase, EC 3.1.4.48
   H2O + Dolichyl beta-D-glucosyl phosphate ⇌ H(+) + D-glucopyranose + Dolichyl phosphate  (intracellular)
   Genes: MGG_06137

6. GDPmannose:dolichyl-phosphate O-beta-D-mannosyltransferase, EC 2.4.1.83
   H(+) + GDP-alpha-D-mannose + Dolichyl phosphate ⇌ Dolichyl phosphate D-mannose + GDP(2-)  (intracellular)
   Genes: MGG_10055 or MGG_10179

7. glycosyl transferase family 1 protein, EC 2.4.1.131
   GDP-alpha-D-mannose + MNXM9326 ⇌ GDP(2-) + (alpha-D-Mannosyl)4-beta-D-mannosyl-diacetylchitobiosyldiphosphodolichol  (intracellular)
   Genes: MGG_03883

8. GDPmannose:glycolipid 1,3-alpha-D-mannosyltransferase, EC 2.4.1.132
   GDP(2-) + alpha-D-Mannosyl-beta-D-mannosyl-diacetylchitobiosyldiphosphodolichol ⇌ beta-D-Mannosyldiacetylchitobiosyldiphosphodolichol + GDP-alpha-D-mannose  (intracellular)
   Genes: MGG_02384

9. GDPmannose:chitobiosyldiphosphodolichol beta-D-mannosyltransferase, EC 2.4.1.142
   GDP(2-) + beta-D-Mannosyldiacetylchitobiosyldiphosphodolichol ⇌ N,N'-Diacetylchitobiosyldiphosphodolichol + GDP-alpha-D-mannose  (intracellular)
   Genes: MGG_10494

10. UDP-N-acetyl-D-glucosamine:N-acetyl-D-glucosaminyl diphosphodolichol N-acetyl-D-glucosaminyltransferase, EC 2.4.1.141
   H(+) + UDP + N,N'-Diacetylchitobiosyldiphosphodolichol ⇌ UDP-N-acetyl-alpha-D-glucosamine(2-) + N-Acetyl-D-glucosaminyldiphosphodolichol  (intracellular)
   Genes: MGG_07272

11. UDP-N-acetyl-D-glucosamine:dolichyl-phosphate N-acetyl-D-glucosamine phosphotransferase, EC 2.7.8.15
   UDP-N-acetyl-alpha-D-glucosamine(2-) + Dolichyl phosphate ⇌ UMP(2-) + N-Acetyl-D-glucosaminyldiphosphodolichol  (intracellular)
   Genes: MGG_01559

12. MNXR59987_i, EC 2.4.1.144
   MNXM4136 + UDP-N-acetyl-alpha-D-glucosamine(2-) ⇌ MNXM13387 + UDP  (intracellular)
   Genes: MGG_04516

13. GDP-mannose:glycolipid 1,2-alpha-D-mannosyltransferase, EC 2.4.1.131
   GDP-alpha-D-mannose + MNXM9296 ⇌ GDP(2-) + MNXM9326  (intracellular)
   Genes: MGG_03883

14. GDP-D-mannose:D-Man-alpha-(1->3)-D-Man-beta-(1->4)-D-GlcNAc-beta-(1->4)-D-GlcNAc-diphosphodolichol alpha-6-mannosyltransferase, EC 2.4.1.257
   GDP(2-) + MNXM9296 ⇌ alpha-D-Mannosyl-beta-D-mannosyl-diacetylchitobiosyldiphosphodolichol + GDP-alpha-D-mannose  (intracellular)
   Genes: MGG_02384

15. R06262_c, EC 2.4.1.267
   Dolichyl phosphate + MNXM9336 ⇌ (alpha-D-Mannosyl)8-beta-D-mannosyl-diacetylchitobiosyldiphosphodolichol + Dolichyl beta-D-glucosyl phosphate  (intracellular)
   Genes: MGG_09310

16. UDPglucose:dolichyl-phosphate beta-D-glucosyltransferase, EC 2.4.1.117
   UDP + Dolichyl beta-D-glucosyl phosphate ⇌ UDP-D-glucose(2-) + Dolichyl phosphate  (intracellular)
   Genes: MGG_06137

17. R06264_c, EC 2.4.1.-, 2.4.1.256
   Dolichyl phosphate + MNXM9308 ⇌ Dolichyl beta-D-glucosyl phosphate + MNXM9258  (intracellular)
   Genes: MGG_03990

18. R06263_c, EC 2.4.1.265
   Dolichyl phosphate + MNXM9258 ⇌ Dolichyl beta-D-glucosyl phosphate + MNXM9336  (intracellular)
   Genes: MGG_05686

19. R05976_c, EC 2.4.99.18
   Dolichyl diphosphate + MNXM9288 ⇌ Protein asparagine + MNXM9308  (intracellular)
   Genes: MGG_04773 or MGG_02821 or MGG_03687 or MGG_04500 or MGG_05758 or MGG_09287

Genes: MGG_10055, MGG_10179, MGG_09310, MGG_04516, MGG_00084, MGG_00994, MGG_07666, MGG_11408, MGG_11475, MGG_08623, MGG_04045, MGG_03883, MGG_04773, MGG_02821, MGG_03687, MGG_04500, MGG_05758, MGG_09287, MGG_06137, MGG_02384, MGG_10494, MGG_07272, MGG_01559, MGG_03990, MGG_05686

Subsystem: N-Glycan biosynthesis